L-leucine biosynthesis in Cecembia calidifontis

Class: Amino-acid biosynthesis. Proteins placed by automatic annotation (unreviewed entries).

Sub-pathway: L-leucine from 3-methyl-2-oxobutanoate
Step 1 of 4: 2-isopropylmalate synthase (EC 2.3.3.13). Genes: leuA (BC751_0259, A0A4Q7P468)
  3-methyl-2-oxobutanoate + acetyl-CoA + H2O = (2S)-2-isopropylmalate + CoA + H(+) [RHEA:21524]
Step 2 of 4: 3-isopropylmalate dehydratase (EC 4.2.1.33). Genes: leuC (BC751_0258, A0A4Q7P5L4), BC751_0257 (A0A4V2F616)
  (2R,3S)-3-isopropylmalate = (2S)-2-isopropylmalate [RHEA:32287]
Step 3 of 4: 3-isopropylmalate dehydrogenase (EC 1.1.1.85). Genes: leuB (BC751_0255, A0A4Q7P4Y4)
  (2R,3S)-3-isopropylmalate + NAD(+) = 4-methyl-2-oxopentanoate + CO2 + NADH [RHEA:32271]
Step 4 of 4: branched-chain-amino-acid transaminase (EC 2.6.1.42). Genes: BC751_4160 (A0A4Q7PDL2)
  L-isoleucine + 2-oxoglutarate = (S)-3-methyl-2-oxopentanoate + L-glutamate [RHEA:24801]
  L-leucine + 2-oxoglutarate = 4-methyl-2-oxopentanoate + L-glutamate [RHEA:18321]
  L-valine + 2-oxoglutarate = 3-methyl-2-oxobutanoate + L-glutamate [RHEA:24813]
